L-serine biosynthesis in Mesorhizobium tianshanense

Class: Amino-acid biosynthesis. Proteins placed by automatic annotation (unreviewed entries).

Sub-pathway: L-serine from 3-phospho-D-glycerate
Step 1 of 3: phosphoglycerate dehydrogenase (EC 1.1.1.95). Genes: IQ26_00060 (A0A562PFT8)
  (2R)-3-phosphoglycerate + NAD(+) = 3-phosphooxypyruvate + NADH + H(+) [RHEA:12641]
Step 2 of 3: phosphoserine transaminase (EC 2.6.1.52). Genes: IQ26_00059 (A0A562PFC1)
  O-phospho-L-serine + 2-oxoglutarate = 3-phosphooxypyruvate + L-glutamate [RHEA:14329]
  4-(phosphooxy)-L-threonine + 2-oxoglutarate = (R)-3-hydroxy-2-oxo-4-phosphooxybutanoate + L-glutamate [RHEA:16573]
Step 3 of 3: phosphoserine phosphatase (EC 3.1.3.3). Genes: IQ26_03875 (A0A562NN18)
  O-phospho-D-serine + H2O = D-serine + phosphate [RHEA:24873]
  O-phospho-L-serine + H2O = L-serine + phosphate [RHEA:21208]
